A KEGG organism pathway
Organism: Chryseobacterium cucumeris (Prokaryotes > Bacteria > Bacteroidota > Chryseobacterium)
Genes are placed on KEGG's reference pathway by orthology. The organism may not use every step.
Only part of this genome's gene assignments is listed here.

## Reactions
- L-Asparagine => L-Aspartate. L-Asparagine + H2O <=> L-Aspartate + Ammonia (R00485, EC 3.5.1.1). Catalysed by L-asparaginase / beta-aspartyl-peptidase: JNG87_20510.
- 3-Cyano-L-alanine => gamma-Glutamyl-beta-cyanoalanine. 3-Cyano-L-alanine + L-Glutamate <=> gamma-Glutamyl-beta-cyanoalanine + H2O (R03970, EC 2.3.2.2). Catalysed by gamma-glutamyltranspeptidase / glutathione hydrolase: ggt (JNG87_10650).
- 3-Aminopropiononitrile => gamma-Glutamyl-beta-aminopropiononitrile. 3-Aminopropiononitrile + L-Glutamate <=> gamma-Glutamyl-beta-aminopropiononitrile + H2O (R03971, EC 2.3.2.2). Catalysed by gamma-glutamyltranspeptidase / glutathione hydrolase: ggt.
- Dhurrin => (S)-4-Hydroxymandelonitrile. Dhurrin + H2O <=> (S)-4-Hydroxymandelonitrile + beta-D-Glucose (R10035, EC 3.2.1.21). Catalysed by beta-glucosidase: JNG87_06690.
- Prunasin => Mandelonitrile. Prunasin + H2O <=> Mandelonitrile + D-Glucose (R02558, EC 3.2.1.21). Catalysed by beta-glucosidase: JNG87_06690.
- Amygdalin => Prunasin. Prunasin + D-Glucose <=> Amygdalin + H2O (R02985, EC 3.2.1.21). Catalysed by beta-glucosidase: JNG87_06690.
- Lotaustralin => (2R)-2-Hydroxy-2-methylbutanenitrile. Lotaustralin + H2O <=> (2R)-2-Hydroxy-2-methylbutanenitrile + beta-D-Glucose (R10039, EC 3.2.1.21). Catalysed by beta-glucosidase: JNG87_06690.
- Linamarin => Acetone cyanohydrin. Linamarin + H2O <=> Acetone cyanohydrin + beta-D-Glucose (R10040, EC 3.2.1.21). Catalysed by beta-glucosidase: JNG87_06690.

Name of this pathway: Cyanoamino acid metabolism - Chryseobacterium cucumeris
KEGG pathway ccuc00460
Class: Metabolism > Metabolism of other amino acids
